Purine and Pyrimidine Biosynthesis in Mesonia mobilis DSM 19841
Subsystem of EMBL GEMs Mesonia mobilis DSM 19841, a genome-scale metabolic model of Mesonia mobilis DSM 19841. It holds 23 reactions and 20 genes.
The model file names no subsystems; reactions are grouped by the subsystem or pathway that their identifiers have in BiGG, VMH, KEGG or MetaCyc, so a group may be only a fragment of its pathway.

- L-Aspartate + GTP + IMP -> N6-(1,2-Dicarboxyethyl)-AMP + GDP + 2 H+ + Phosphate in the cytosol. Adenylosuccinate synthase (EC 6.3.4.4), encoded by IE046_RS06400 [WP_027884134_1].
- N6-(1,2-Dicarboxyethyl)-AMP <-> AMP + Fumarate in the cytosol. Adenylsuccinate lyase (EC 4.3.2.2), encoded by purB [WP_027884486_1].
- (S)-2-[5-Amino-1-(5-phospho-D-ribosyl)imidazole-4-carboxamido]succinate <-> 5-Amino-1-(5-Phospho-D-ribosyl)imidazole-4-carboxamide + Fumarate in the cytosol. Adenylosuccinate lyase (EC 4.3.2.2), encoded by purB [WP_027884486_1].
- 10-Formyltetrahydrofolate + 5-Amino-1-(5-Phospho-D-ribosyl)imidazole-4-carboxamide <-> 5-Formamido-1-(5-phospho-D-ribosyl)imidazole-4-carboxamide + 5,6,7,8-Tetrahydrofolate in the cytosol. Phosphoribosylaminoimidazolecarboxamide formyltransferase (EC 2.1.2.3), encoded by purH [WP_027886109_1].
- H2O + IMP <-> 5-Formamido-1-(5-phospho-D-ribosyl)imidazole-4-carboxamide in the cytosol. IMP cyclohydrolase (EC 3.5.4.10), encoded by purH [WP_027886109_1].
- 10-Formyltetrahydrofolate + N1-(5-Phospho-D-ribosyl)glycinamide <-> N2-Formyl-N1-(5-phospho-D-ribosyl)glycinamide + H+ + 5,6,7,8-Tetrahydrofolate in the cytosol. Phosphoribosylglycinamide formyltransferase (EC 2.1.2.2), encoded by purN [WP_027885178_1].
- ATP + N2-Formyl-N1-(5-phospho-D-ribosyl)glycinamide + L-Glutamine + H2O -> ADP + 2-(Formamido)-N1-(5-phospho-D-ribosyl)acetamidine + L-Glutamate + H+ + Phosphate in the cytosol. Phosphoribosylformylglycinamidine synthase (EC 6.3.5.3), encoded by purL [WP_027883695_1].
- ATP + 2-(Formamido)-N1-(5-phospho-D-ribosyl)acetamidine -> ADP + 5-amino-1-(5-phospho-D-ribosyl)imidazole + 2 H+ + Phosphate in the cytosol. Phosphoribosylaminoimidazole synthase (EC 6.3.3.1), encoded by IE046_RS02485 [WP_027886087_1].
- L-Aspartate + Carbamoyl phosphate -> N-Carbamoyl-L-aspartate + H+ + Phosphate in the cytosol. Aspartate carbamoyltransferase (EC 2.1.3.2), encoded by IE046_RS05420 [WP_027883780_1].
- (S)-Dihydroorotate + H2O <-> N-Carbamoyl-L-aspartate + H+ in the cytosol. Dihydroorotase (EC 3.5.2.3), encoded by IE046_RS03775 [WP_027884081_1] or IE046_RS08775 [WP_027884939_1].
- ATP + L-Glutamine + H2O + UTP -> ADP + CTP + L-Glutamate + 2 H+ + Phosphate in the cytosol. CTP synthase (glutamine) (EC 6.3.4.2), encoded by pyrG [WP_027884657_1].
- (S)-Dihydroorotate + Ubiquinone-8 -> Orotate + Ubiquinol-8 in the cytosol. Dihydoorotic acid dehydrogenase (quinone8), encoded by IE046_RS06890 [WP_027884223_1].
- Orotidine 5'-phosphate + Diphosphate <-> Orotate + 5-Phospho-alpha-D-ribose 1-diphosphate in the cytosol. Orotate phosphoribosyltransferase (EC 2.4.2.10), encoded by pyrE [WP_027884192_1].
- L-Glutamine + H2O + 5-Phospho-alpha-D-ribose 1-diphosphate -> L-Glutamate + Diphosphate + 5-Phospho-beta-D-ribosylamine in the cytosol. Glutamine phosphoribosyldiphosphate amidotransferase (EC 2.4.2.14), encoded by IE046_RS11645 [WP_027885181_1].
- ATP + Glycine + 5-Phospho-beta-D-ribosylamine <-> ADP + N1-(5-Phospho-D-ribosyl)glycinamide + H+ + Phosphate in the cytosol. Phosphoribosylglycinamide synthase (EC 6.3.4.13), encoded by purD [WP_027885214_1].
- (S)-Dihydroorotate + Menaquinone 8 -> Menaquinol 8 + Orotate in the cytosol. Dihydroorotic acid (menaquinone-8), encoded by IE046_RS06890 [WP_027884223_1].
- (S)-Dihydroorotate + O2 -> Hydrogen peroxide + Orotate in the cytosol. Dihydoorotic acid dehydrogenase  irreversible (EC 1.3.99.11), encoded by IE046_RS06890 [WP_027884223_1].
- H2O + IMP + Nicotinamide adenine dinucleotide -> H+ + Nicotinamide adenine dinucleotide - reduced + Xanthosine 5'-phosphate in the cytosol. IMP dehydrogenase (EC 1.1.1.205), encoded by guaB [WP_027884212_1] or IE046_RS00800 [WP_027884831_1].
- ATP + Ammonium + Xanthosine 5'-phosphate -> AMP + GMP + 2 H+ + Diphosphate in the cytosol. GMP synthase (EC 6.3.5.2), encoded by guaA [WP_027884667_1].
- DATP + GMP <-> DADP + GDP in the cytosol. Guanylate kinase  GMPdATP (EC 2.7.4.8), encoded by gmk [WP_027885129_1].
- ATP + L-Glutamine + H2O + Xanthosine 5'-phosphate -> AMP + L-Glutamate + GMP + 2 H+ + Diphosphate in the cytosol. GMP synthase (EC 6.3.5.2), encoded by guaA [WP_027884667_1].
- H+ + Orotidine 5'-phosphate -> CO2 + UMP in the cytosol. Orotidine-5'-phosphate decarboxylase (EC 4.1.1.23), encoded by pyrF [WP_027886094_1].
- 5-amino-1-(5-phospho-D-ribosyl)imidazole-4-carboxylate + L-Aspartate + ATP -> (S)-2-[5-Amino-1-(5-phospho-D-ribosyl)imidazole-4-carboxamido]succinate + ADP + H+ + Phosphate in the cytosol. Phosphoribosylaminoimidazolesuccinocarboxamide synthase (EC 6.3.2.6), encoded by IE046_RS12105 [WP_027886336_1].